# Sulfur relay system - Herbaspirillum rubrisubalbicans
KEGG pathway hrb04122
Organism: Herbaspirillum rubrisubalbicans (Prokaryotes > Bacteria > Betaproteobacteria > Herbaspirillum)
Genes are placed on KEGG's reference pathway by orthology. The organism may not use every step.
Class: Genetic Information Processing > Folding, sorting and degradation

Ubiquitin and ubiquitin-like proteins (Ubls) are signalling messengers that control many cellular functions, such as cell proliferation, apoptosis, and DNA repair. It is suggested that Ub-protein modification evolved from prokaryotic sulfurtransfer systems. Molybdenum cofactor (Moco) and thiamin are sulfur-containing cofactors whose biosynthesis includes a key sulfur transfer step that uses unique sulfur carrier proteins, MoaD and ThiS. Ubiquitin, MoaD, and ThiS are all structurally related proteins whose C-termini are activated through adenylation by homologous E1-like enzymes. s2T biosynthesis may share similar chemistry with Moco and thiamin synthesis. In Saccharomyces cerevisiae, Urm1 and Uba4 function as part of a ubl protein conjugation system, though they have sequence homology to bacterial sulfur-transfer enzymes and the ability to function in sulfur transfer.

[Interactions and regulation (reference wiring, genes placed by orthology)]
* Key: -> activation, -| inhibition, => induced expression, =| repressed expression, --- binding, -+- dissociation, ..> indirect effect, -/- lost interaction, ... state change.
* iscS group (iscS, nifS, nifS2, iscS1) -> sseA
* iscS group -> sirA
* moaD --- thiF
* moaD -> moaE
* iscS group -> thiF

[Genes]
* iscS (Hrubri_1466): cysteine desulfurase protein [K04487; EC 2.8.1.7]
* nifS (Hrubri_2353): cysteine desulfurase (NifS) protein [K04487; EC 2.8.1.7]
* nifS2 (Hrubri_2387): cysteine desulfurase 2 protein [K04487; EC 2.8.1.7]
* iscS1 (Hrubri_3164): cysteine desulfurase [K04487; EC 2.8.1.7]
* sseA (Hrubri_3799): thiosulfate sulfurtransferase (rhodanese) protein [K01011; EC 2.8.1.1, 2.8.1.2]
* sirA (Hrubri_3592): Regulator of disulfide bond formation redox protein [K04085; EC 2.8.1.-]
* trmU (Hrubri_0660): tRNA (5-methylaminomethyl-2-thiouridylate)-methyltransferase protein [K00566; EC 2.8.1.13]
* moaE (Hrubri_1981): molybdopterin converting factor, large subunit protein [K03635; EC 2.8.1.12]
* moaA (Hrubri_1766): molybdenum cofactor biosynthesis protein A [K03639; EC 4.1.99.22]
* moaA (Hrubri_3621): Molybdenum cofactor biosynthesis enzyme A protein [K03639; EC 4.1.99.22]
* moaD (Hrubri_1978): molybdopterin converting factor small subunit protein [K03636]
* thiF (Hrubri_0181): molybdopterin biosynthesis protein MoeB [K21029; EC 2.7.7.80]
* moaC (Hrubri_0629): molybdenum cofactor biosynthesis MoaC protein [K03637; EC 4.6.1.17]
* mog (Hrubri_1731): molybdochelatase protein [K03831; EC 2.7.7.75]
* thiS (Hrubri_0411): thiamine biosynthesis protein ThiS [K03154]
